Glycolysis in Vulpes vulpes

Class: Carbohydrate degradation. Proteins placed by automatic annotation (unreviewed entries).

Sub-pathway: D-glyceraldehyde 3-phosphate and glycerone phosphate from D-glucose
Step 1 of 4: hexokinase (EC 2.7.1.1); glucokinase (EC 2.7.1.2). Genes: HK2 (A0A3Q7T5X3), HKDC1 (A0A3Q7TDZ0)
  D-glucose + ATP = D-glucose 6-phosphate + ADP + H(+) [RHEA:17825]
  a D-hexose + ATP = a D-hexose 6-phosphate + ADP + H(+) [RHEA:22740]
  D-fructose + ATP = D-fructose 6-phosphate + ADP + H(+) [RHEA:16125]
Step 4 of 4: fructose-bisphosphate aldolase (EC 4.1.2.13). Genes: ALDOA (A0ABM5A4B2)
  beta-D-fructose 1,6-bisphosphate = D-glyceraldehyde 3-phosphate + dihydroxyacetone phosphate [RHEA:14729]
Step 4 of 4: fructose-bisphosphate aldolase (EC 4.1.2.13). Genes: ALDOB (A0A3Q7THB9), ALDOC (A0A3Q7UWK0)
  beta-D-fructose 1,6-bisphosphate = D-glyceraldehyde 3-phosphate + dihydroxyacetone phosphate [RHEA:14729]
  beta-D-fructose 1-phosphate = D-glyceraldehyde + dihydroxyacetone phosphate [RHEA:30851]

Sub-pathway: D-glyceraldehyde 3-phosphate from glycerone phosphate
Step 1 of 1: triose-phosphate isomerase (EC 5.3.1.1); methylglyoxal synthase (EC 4.2.3.3). Genes: TPI1 (A0A3Q7RWR6)
  D-glyceraldehyde 3-phosphate = dihydroxyacetone phosphate [RHEA:18585]
  dihydroxyacetone phosphate = methylglyoxal + phosphate [RHEA:17937]

Sub-pathway: pyruvate from D-glyceraldehyde 3-phosphate
Step 1 of 5: glyceraldehyde-3-phosphate dehydrogenase (phosphorylating) (EC 1.2.1.12); glyceraldehyde-3-phosphate dehydrogenase (NAD(P)(+)) (phosphorylating) (EC 1.2.1.59). Genes: LOC112915292 (A0A3Q7RRP4)
  D-glyceraldehyde 3-phosphate + phosphate + NAD(+) = (2R)-3-phospho-glyceroyl phosphate + NADH + H(+) [RHEA:10300]
  S-nitroso-L-cysteinyl-[GAPDH] + L-cysteinyl-[protein] = L-cysteinyl-[GAPDH] + S-nitroso-L-cysteinyl-[protein] [RHEA:66684]
Step 2 of 5: phosphoglycerate kinase (EC 2.7.2.3). Genes: PGK2 (A0A3Q7RME3)
  (2R)-3-phosphoglycerate + ATP = (2R)-3-phospho-glyceroyl phosphate + ADP [RHEA:14801]
Step 2 of 5: phosphoglycerate kinase (EC 2.7.2.3); non-specific serine/threonine protein kinase (EC 2.7.11.1). Genes: PGK1 (A0A3Q7RF54)
  (2R)-3-phosphoglycerate + ATP = (2R)-3-phospho-glyceroyl phosphate + ADP [RHEA:14801]
  L-seryl-[protein] + ATP = O-phospho-L-seryl-[protein] + ADP + H(+) [RHEA:17989]
Step 4 of 5: phosphopyruvate hydratase (EC 4.2.1.11). Genes: ENO4 (A0A3Q7RUA6), ENO1 (A0A3Q7SHY4), ENO3 (A0A3Q7SIA9)
  (2R)-2-phosphoglycerate = phosphoenolpyruvate + H2O [RHEA:10164]
Step 5 of 5: pyruvate kinase (EC 2.7.1.40). Genes: PKLR (A0A3Q7SAH1)
  pyruvate + ATP = phosphoenolpyruvate + ADP + H(+) [RHEA:18157]

Not placed at a step:
Other members. Genes: ENO4 (A0A3Q7RWM1), ENO2 (A0A3Q7T814)
